RNA biosynthesis > RNA polymerase II-dependent transcription > transcription initiation > TFIIf basal transcription factor heterodimer > subunit alpha
Tarenaya hassleriana, MapMan bin assignment (PLAZA 5.0)

Identifier: 15.3.3.4.1
Parent bin: RNA biosynthesis > RNA polymerase II-dependent transcription > transcription initiation > TFIIf basal transcription factor heterodimer

Genes assigned to this bin (1):
- THA.LOC104812992
